Pathway: Valine, leucine and isoleucine degradation - Luteibacter aegosomaticola
KEGG pathway laes00280
Organism: Luteibacter aegosomaticola (Prokaryotes > Bacteria > other Gammaproteobacteria > Luteibacter)
Projected from a reference pathway through KEGG orthologs, so not all of it need apply to this organism.
Class: Metabolism > Amino acid metabolism

## Leucine degradation, leucine => acetoacetate + acetyl-CoA (module M00036, complete in this genome)
1) L-Leucine <=> 4-Methyl-2-oxopentanoate. L-Leucine + 2-Oxoglutarate <=> 4-Methyl-2-oxopentanoate + L-Glutamate (R01090, EC 2.6.1.42). Catalysed by branched-chain amino acid aminotransferase: L2Y96_21320, L2Y96_03735.
2) 4-Methyl-2-oxopentanoate + Enzyme N6-(lipoyl)lysine => [Dihydrolipoyllysine-residue (2-methylpropanoyl)transferase] S-(3-methylbutanoyl)dihydrolipoyllysine. 4-Methyl-2-oxopentanoate + Thiamin diphosphate <=> 3-Methyl-1-hydroxybutyl-ThPP + CO2 (R07601, EC 1.2.4.4). Catalysed by 2-oxoisovalerate dehydrogenase E1 component subunit alpha: pdhA (L2Y96_04630); 2-oxoisovalerate dehydrogenase E1 component subunit beta: L2Y96_04625; 2-oxoisovalerate dehydrogenase E1 component: L2Y96_15840. Then: 3-Methyl-1-hydroxybutyl-ThPP + Enzyme N6-(lipoyl)lysine <=> [Dihydrolipoyllysine-residue (2-methylpropanoyl)transferase] S-(3-methylbutanoyl)dihydrolipoyllysine + Thiamin diphosphate (R07602, EC 1.2.4.4). Catalysed by 2-oxoisovalerate dehydrogenase E1 component subunit alpha: pdhA; 2-oxoisovalerate dehydrogenase E1 component subunit beta: L2Y96_04625; 2-oxoisovalerate dehydrogenase E1 component: L2Y96_15840.
3) [Dihydrolipoyllysine-residue (2-methylpropanoyl)transferase] S-(3-methylbutanoyl)dihydrolipoyllysine => 3-Methylbutanoyl-CoA + Enzyme N6-(dihydrolipoyl)lysine. 3-Methylbutanoyl-CoA + Enzyme N6-(dihydrolipoyl)lysine <=> CoA + [Dihydrolipoyllysine-residue (2-methylpropanoyl)transferase] S-(3-methylbutanoyl)dihydrolipoyllysine (R04097, EC 2.3.1.168). Catalysed by 2-oxoisovalerate dehydrogenase E2 component (dihydrolipoyl transacylase): L2Y96_04620.
4) Enzyme N6-(dihydrolipoyl)lysine => Enzyme N6-(lipoyl)lysine. Enzyme N6-(dihydrolipoyl)lysine + NAD+ <=> Enzyme N6-(lipoyl)lysine + NADH + H+ (R07618, EC 1.8.1.4). Catalysed by dihydrolipoyl dehydrogenase: lpdA (L2Y96_14065), lpdA (L2Y96_19415).
5) From the product of step 3: 3-Methylbutanoyl-CoA => 3-Methylcrotonyl-CoA. 3-Methylbutanoyl-CoA + FAD <=> 3-Methylcrotonyl-CoA + FADH2 (R04095, EC 1.3.8.4). Catalysed by isovaleryl-CoA dehydrogenase: L2Y96_15740.
6) 3-Methylcrotonyl-CoA => 3-Methylglutaconyl-CoA. ATP + 3-Methylcrotonyl-CoA + HCO3- <=> ADP + Orthophosphate + 3-Methylglutaconyl-CoA (R04138, EC 6.4.1.4). Catalysed by 3-methylcrotonyl-CoA carboxylase alpha subunit: L2Y96_15160; 3-methylcrotonyl-CoA carboxylase beta subunit: L2Y96_15765.
7) 3-Methylglutaconyl-CoA <=> (S)-3-Hydroxy-3-methylglutaryl-CoA. (S)-3-Hydroxy-3-methylglutaryl-CoA <=> 3-Methylglutaconyl-CoA + H2O (R02085, EC 4.2.1.18). Catalysed by methylglutaconyl-CoA hydratase: L2Y96_09840.
8) (S)-3-Hydroxy-3-methylglutaryl-CoA => Acetoacetate. (S)-3-Hydroxy-3-methylglutaryl-CoA <=> Acetyl-CoA + Acetoacetate (R01360, EC 4.1.3.4). Catalysed by hydroxymethylglutaryl-CoA lyase: L2Y96_15165.

## Further reactions
  L-Leucine <=> 4-Methyl-2-oxopentanoate. L-Leucine + H2O + NAD+ <=> 4-Methyl-2-oxopentanoate + Ammonia + NADH + H+ (R01088, EC 1.4.1.9). Catalysed by leucine dehydrogenase: L2Y96_15675.
  3-Methyl-2-oxobutanoic acid + Thiamin diphosphate => 2-Methyl-1-hydroxypropyl-ThPP. 3-Methyl-2-oxobutanoic acid + Thiamin diphosphate <=> 2-Methyl-1-hydroxypropyl-ThPP + CO2 (R07599, EC 1.2.4.4). Catalysed by 2-oxoisovalerate dehydrogenase E1 component subunit alpha: pdhA; 2-oxoisovalerate dehydrogenase E1 component subunit beta: L2Y96_04625; 2-oxoisovalerate dehydrogenase E1 component: L2Y96_15840.
  2-Methyl-1-hydroxypropyl-ThPP + Enzyme N6-(lipoyl)lysine <=> [Dihydrolipoyllysine-residue (2-methylpropanoyl)transferase] S-(2-methylpropanoyl)dihydrolipoyllysine + Thiamin diphosphate (R07600, EC 1.2.4.4). Catalysed by 2-oxoisovalerate dehydrogenase E1 component subunit alpha: pdhA; 2-oxoisovalerate dehydrogenase E1 component subunit beta: L2Y96_04625; 2-oxoisovalerate dehydrogenase E1 component: L2Y96_15840.
  (S)-3-Methyl-2-oxopentanoic acid + Thiamin diphosphate => 2-Methyl-1-hydroxybutyl-ThPP. (S)-3-Methyl-2-oxopentanoic acid + Thiamin diphosphate <=> 2-Methyl-1-hydroxybutyl-ThPP + CO2 (R07603, EC 1.2.4.4). Catalysed by 2-oxoisovalerate dehydrogenase E1 component subunit alpha: pdhA; 2-oxoisovalerate dehydrogenase E1 component subunit beta: L2Y96_04625; 2-oxoisovalerate dehydrogenase E1 component: L2Y96_15840.
  Enzyme N6-(lipoyl)lysine + 2-Methyl-1-hydroxybutyl-ThPP => [Dihydrolipoyllysine-residue (2-methylpropanoyl)transferase] S-(2-methylbutanoyl)dihydrolipoyllysine + Thiamin diphosphate. 2-Methyl-1-hydroxybutyl-ThPP + Enzyme N6-(lipoyl)lysine <=> [Dihydrolipoyllysine-residue (2-methylpropanoyl)transferase] S-(2-methylbutanoyl)dihydrolipoyllysine + Thiamin diphosphate (R07604, EC 1.2.4.4). Catalysed by 2-oxoisovalerate dehydrogenase E1 component subunit alpha: pdhA; 2-oxoisovalerate dehydrogenase E1 component subunit beta: L2Y96_04625; 2-oxoisovalerate dehydrogenase E1 component: L2Y96_15840.
  [Dihydrolipoyllysine-residue (2-methylpropanoyl)transferase] S-(2-methylbutanoyl)dihydrolipoyllysine => (S)-2-Methylbutanoyl-CoA + Enzyme N6-(dihydrolipoyl)lysine. (S)-2-Methylbutanoyl-CoA + Enzyme N6-(dihydrolipoyl)lysine <=> CoA + [Dihydrolipoyllysine-residue (2-methylpropanoyl)transferase] S-(2-methylbutanoyl)dihydrolipoyllysine (R03174, EC 2.3.1.168). Catalysed by 2-oxoisovalerate dehydrogenase E2 component (dihydrolipoyl transacylase): L2Y96_04620.
  2-Methylbut-2-enoyl-CoA => (2S,3S)-3-Hydroxy-2-methylbutanoyl-CoA. (2S,3S)-3-Hydroxy-2-methylbutanoyl-CoA <=> 2-Methylbut-2-enoyl-CoA + H2O (R04204, EC 4.2.1.17). Catalysed by 3-hydroxyacyl-CoA dehydrogenase / enoyl-CoA hydratase / 3-hydroxybutyryl-CoA epimerase: L2Y96_09255.
  (2S,3S)-3-Hydroxy-2-methylbutanoyl-CoA <=> 2-Methylacetoacetyl-CoA. (2S,3S)-3-Hydroxy-2-methylbutanoyl-CoA + NAD+ <=> 2-Methylacetoacetyl-CoA + NADH + H+ (R04203, EC 1.1.1.35). Catalysed by 3-hydroxyacyl-CoA dehydrogenase / enoyl-CoA hydratase / 3-hydroxybutyryl-CoA epimerase: L2Y96_09255.
  2-Methylacetoacetyl-CoA => Propanoyl-CoA + Acetyl-CoA. Propanoyl-CoA + Acetyl-CoA <=> CoA + 2-Methylacetoacetyl-CoA (R00927, EC 2.3.1.16). Catalysed by acetyl-CoA acyltransferase: L2Y96_11085.
  Acetyl-CoA <=> Acetoacetyl-CoA. 2 Acetyl-CoA <=> CoA + Acetoacetyl-CoA (R00238, EC 2.3.1.16, 2.3.1.9). Catalysed by acetyl-CoA C-acetyltransferase: L2Y96_15755, L2Y96_21695; acetyl-CoA acyltransferase: L2Y96_11085.
  [Dihydrolipoyllysine-residue (2-methylpropanoyl)transferase] S-(2-methylpropanoyl)dihydrolipoyllysine => 2-Methylpropanoyl-CoA + Enzyme N6-(dihydrolipoyl)lysine. 2-Methylpropanoyl-CoA + Enzyme N6-(dihydrolipoyl)lysine <=> CoA + [Dihydrolipoyllysine-residue (2-methylpropanoyl)transferase] S-(2-methylpropanoyl)dihydrolipoyllysine (R02662, EC 2.3.1.168). Catalysed by 2-oxoisovalerate dehydrogenase E2 component (dihydrolipoyl transacylase): L2Y96_04620.
  2-Methylprop-2-enoyl-CoA => (S)-3-Hydroxyisobutyryl-CoA. 2-Methylprop-2-enoyl-CoA + H2O <=> (S)-3-Hydroxyisobutyryl-CoA (R04224, EC 4.2.1.17). Catalysed by 3-hydroxyacyl-CoA dehydrogenase / enoyl-CoA hydratase / 3-hydroxybutyryl-CoA epimerase: L2Y96_09255.
  (S)-3-Hydroxyisobutyrate <=> (S)-Methylmalonate semialdehyde. (S)-3-Hydroxyisobutyrate + NAD+ <=> (S)-Methylmalonate semialdehyde + NADH + H+ (R05066, EC 1.1.1.31). Catalysed by 3-hydroxyisobutyrate dehydrogenase: L2Y96_21645, mmsB (L2Y96_01880).
  (S)-Methylmalonate semialdehyde => Methylmalonate. (S)-Methylmalonate semialdehyde + NAD+ + H2O <=> Methylmalonate + NADH + H+ (R03869, EC 1.2.1.3). Catalysed by aldehyde dehydrogenase (NAD+): L2Y96_15630.
  3-Methylcrotonyl-CoA <=> 3-Hydroxyisovaleryl-CoA. 3-Hydroxyisovaleryl-CoA <=> 3-Methylcrotonyl-CoA + H2O (R04137, EC 4.2.1.17). Catalysed by 3-hydroxyacyl-CoA dehydrogenase / enoyl-CoA hydratase / 3-hydroxybutyryl-CoA epimerase: L2Y96_09255.
  Acetoacetate <=> Acetoacetyl-CoA. Succinyl-CoA + Acetoacetate <=> Succinate + Acetoacetyl-CoA (R00410, EC 2.8.3.5). Catalysed by 3-oxoacid CoA-transferase subunit A: L2Y96_13560; 3-oxoacid CoA-transferase subunit B: L2Y96_13565.
  L-Valine <=> 3-Methyl-2-oxobutanoic acid. L-Valine + 2-Oxoglutarate <=> 3-Methyl-2-oxobutanoic acid + L-Glutamate (R01214, EC 2.6.1.42). Catalysed by branched-chain amino acid aminotransferase: L2Y96_21320, L2Y96_03735.
  L-Valine <=> 3-Methyl-2-oxobutanoic acid. L-Valine + H2O + NAD+ <=> 3-Methyl-2-oxobutanoic acid + Ammonia + NADH + H+ (R01434, EC 1.4.1.9). Catalysed by leucine dehydrogenase: L2Y96_15675.
  2-Methyl-3-oxopropanoate => Propanoyl-CoA. 2-Methyl-3-oxopropanoate + CoA + NAD+ <=> Propanoyl-CoA + CO2 + NADH + H+ (R00922, EC 1.2.1.27). Catalysed by malonate-semialdehyde dehydrogenase (acetylating) / methylmalonate-semialdehyde dehydrogenase: L2Y96_01860, L2Y96_04265.
  L-Isoleucine <=> (S)-3-Methyl-2-oxopentanoic acid. L-Isoleucine + 2-Oxoglutarate <=> (S)-3-Methyl-2-oxopentanoic acid + L-Glutamate (R02199, EC 2.6.1.42). Catalysed by branched-chain amino acid aminotransferase: L2Y96_21320, L2Y96_03735.
  L-3-Aminoisobutanoate <=> (S)-Methylmalonate semialdehyde. L-3-Aminoisobutanoate + 2-Oxoglutarate <=> (S)-Methylmalonate semialdehyde + L-Glutamate (R04188, EC 2.6.1.22). Catalysed by 4-aminobutyrate aminotransferase / (S)-3-amino-2-methylpropionate transaminase / 5-aminovalerate transaminase: L2Y96_17270.

## Modules complete in this genome
  Leucine degradation, leucine => acetoacetate + acetyl-CoA (M00036)
